AGORA2 Bifidobacterium animalis subsp animalis ATCC 27672: Plant polysaccharide degradation
Organism: Bifidobacterium animalis subsp animalis ATCC 27672
5 reactions and 5 genes.

1. arabinotriose arabinosidase, EC 3.2.1.55
   Arabinotriose + 2 Water → 3 L-arabinose  (extracellular space)
   Genes: BAAA27672_RS00480

2. a-galactosidase (melibiose), EC 3.2.1.22
   Water + Melibiose → D-Galactose + D-glucose  (cytosol)
   Genes: BAAA27672_RS00910 or BAAA27672_RS00055 or BAAA27672_RS06155

3. a-galactosidase (stachyose), EC 3.2.1.22
   Water + Stachyose ⇌ D-Galactose + Raffinose  (cytosol)
   Genes: BAAA27672_RS06155 or BAAA27672_RS00055 or BAAA27672_RS00910

4. Raffinose galactohydrolase, EC 3.2.1.22
   Water + Raffinose → D-Galactose + Sucrose  (cytosol)
   Genes: BAAA27672_RS00910 or BAAA27672_RS00055 or BAAA27672_RS06155

5. sucrose hydrolyzing enzyme, EC 3.2.1.26
   Water + Sucrose → D-Fructose + D-glucose  (cytosol)
   Genes: BAAA27672_RS00020

Genes: BAAA27672_RS00480, BAAA27672_RS00910, BAAA27672_RS00055, BAAA27672_RS06155, BAAA27672_RS00020